Beta-carotene biosynthesis in Ascochyta lentis

Class: Carotenoid biosynthesis. Proteins placed by automatic annotation (unreviewed entries).

Member: lycopene beta-cyclase (EC 5.5.1.19); 15-cis-phytoene synthase (EC 2.5.1.32). Genes: EKO04_002824 (A0A8H7JAI1)
  all-trans-lycopene = gamma-carotene [RHEA:32219]
  gamma-carotene = all-trans-beta-carotene [RHEA:32239]
  2 (2E,6E,10E)-geranylgeranyl diphosphate = 15-cis-phytoene + 2 diphosphate [RHEA:34475]
